Galactose metabolism in Salinarimonas soli

Class: Carbohydrate metabolism. Proteins placed by automatic annotation (unreviewed entries).

Member: UDP-glucose 4-epimerase (EC 5.1.3.2). Genes: galE (F0L46_19830, A0A5B2VAP7)
  UDP-alpha-D-glucose = UDP-alpha-D-galactose [RHEA:22168]
